# Thhalv10007343m.g targets

Organism: Eutrema salsugineum
Source: PlantRegMap
Method: promoter scan with the factor's binding motif, no further support

Genes with the motif in their promoter (262):
Thhalv10004935m.g Thhalv10022051m.g Thhalv10012552m.g Thhalv10009552m.g Thhalv10002605m.g Thhalv10010693m.g Thhalv10018420m.g Thhalv10017980m.g Thhalv10027411m.g Thhalv10003424m.g Thhalv10013672m.g Thhalv10018332m.g Thhalv10009263m.g Thhalv10026252m.g Thhalv10023274m.g Thhalv10004556m.g Thhalv10027061m.g Thhalv10026151m.g Thhalv10010675m.g Thhalv10009675m.g Thhalv10013325m.g Thhalv10004360m.g Thhalv10021525m.g Thhalv10009013m.g Thhalv10011583m.g
Thhalv10003279m.g Thhalv10016776m.g Thhalv10029300m.g Thhalv10022656m.g Thhalv10015350m.g Thhalv10025296m.g Thhalv10000919m.g Thhalv10014144m.g Thhalv10008479m.g Thhalv10004399m.g Thhalv10011563m.g Thhalv10007109m.g Thhalv10000894m.g Thhalv10005863m.g Thhalv10015782m.g Thhalv10012150m.g Thhalv10025189m.g Thhalv10027126m.g Thhalv10019987m.g Thhalv10026970m.g Thhalv10018334m.g Thhalv10013774m.g Thhalv10017533m.g Thhalv10022012m.g Thhalv10022763m.g
Thhalv10006291m.g Thhalv10013908m.g Thhalv10022248m.g Thhalv10006039m.g Thhalv10025998m.g Thhalv10000203m.g Thhalv10015151m.g Thhalv10005836m.g Thhalv10004067m.g Thhalv10002375m.g Thhalv10028069m.g Thhalv10022504m.g Thhalv10013852m.g Thhalv10002045m.g Thhalv10018091m.g Thhalv10027129m.g Thhalv10014351m.g Thhalv10023968m.g Thhalv10026789m.g Thhalv10015049m.g Thhalv10006840m.g Thhalv10029286m.g Thhalv10026930m.g Thhalv10009238m.g Thhalv10007176m.g
Thhalv10002923m.g Thhalv10022948m.g Thhalv10004058m.g Thhalv10018107m.g Thhalv10014252m.g Thhalv10012264m.g Thhalv10015256m.g Thhalv10010608m.g Thhalv10025805m.g Thhalv10005914m.g Thhalv10017795m.g Thhalv10029056m.g Thhalv10027284m.g Thhalv10024063m.g Thhalv10009051m.g Thhalv10022231m.g Thhalv10009969m.g Thhalv10014414m.g Thhalv10006677m.g Thhalv10027210m.g Thhalv10017787m.g Thhalv10006660m.g Thhalv10000390m.g Thhalv10009598m.g Thhalv10004817m.g
Thhalv10018870m.g Thhalv10015025m.g Thhalv10002098m.g Thhalv10012644m.g Thhalv10014221m.g Thhalv10023319m.g Thhalv10022330m.g Thhalv10017423m.g Thhalv10016373m.g Thhalv10010553m.g Thhalv10028273m.g Thhalv10000588m.g Thhalv10027768m.g Thhalv10009838m.g Thhalv10004534m.g Thhalv10009794m.g Thhalv10004512m.g Thhalv10020881m.g Thhalv10004927m.g Thhalv10023602m.g Thhalv10000985m.g Thhalv10022116m.g Thhalv10009567m.g Thhalv10002200m.g Thhalv10015023m.g
Thhalv10011807m.g Thhalv10018526m.g Thhalv10020112m.g Thhalv10004238m.g Thhalv10008776m.g Thhalv10024561m.g Thhalv10027193m.g Thhalv10024344m.g Thhalv10028216m.g Thhalv10015941m.g Thhalv10028090m.g Thhalv10023414m.g Thhalv10014130m.g Thhalv10010970m.g Thhalv10018228m.g Thhalv10009277m.g Thhalv10027846m.g Thhalv10009663m.g Thhalv10010049m.g Thhalv10021501m.g Thhalv10011553m.g Thhalv10010783m.g Thhalv10003170m.g Thhalv10007880m.g Thhalv10026690m.g
Thhalv10001065m.g Thhalv10018896m.g Thhalv10006107m.g Thhalv10027845m.g Thhalv10018705m.g Thhalv10012306m.g Thhalv10001000m.g Thhalv10012211m.g Thhalv10028394m.g Thhalv10006315m.g Thhalv10026020m.g Thhalv10028559m.g Thhalv10012527m.g Thhalv10005051m.g Thhalv10003399m.g Thhalv10006239m.g Thhalv10011466m.g Thhalv10022935m.g Thhalv10013982m.g Thhalv10018151m.g Thhalv10010428m.g Thhalv10011803m.g Thhalv10016956m.g Thhalv10029293m.g Thhalv10012791m.g
Thhalv10007459m.g Thhalv10028524m.g Thhalv10000320m.g Thhalv10006552m.g Thhalv10027670m.g Thhalv10019698m.g Thhalv10029201m.g Thhalv10010607m.g Thhalv10008025m.g Thhalv10011259m.g Thhalv10001530m.g Thhalv10013445m.g Thhalv10023335m.g Thhalv10002663m.g Thhalv10023882m.g Thhalv10024732m.g Thhalv10024359m.g Thhalv10013932m.g Thhalv10007960m.g Thhalv10028132m.g Thhalv10009303m.g Thhalv10021683m.g Thhalv10001121m.g Thhalv10005154m.g Thhalv10021977m.g
Thhalv10003077m.g Thhalv10008194m.g Thhalv10016717m.g Thhalv10002510m.g Thhalv10012648m.g Thhalv10021183m.g Thhalv10023471m.g Thhalv10017394m.g Thhalv10004036m.g Thhalv10018428m.g Thhalv10019778m.g Thhalv10008317m.g Thhalv10009997m.g Thhalv10026167m.g Thhalv10008707m.g Thhalv10025713m.g Thhalv10005289m.g Thhalv10006647m.g Thhalv10019637m.g Thhalv10000173m.g Thhalv10003212m.g Thhalv10000666m.g Thhalv10027665m.g Thhalv10014941m.g Thhalv10025701m.g
Thhalv10011169m.g Thhalv10016562m.g Thhalv10026429m.g Thhalv10013484m.g Thhalv10008594m.g Thhalv10011486m.g Thhalv10026723m.g Thhalv10010080m.g Thhalv10005720m.g Thhalv10019521m.g Thhalv10027962m.g Thhalv10024348m.g Thhalv10015427m.g Thhalv10020306m.g Thhalv10005889m.g Thhalv10012284m.g Thhalv10013116m.g Thhalv10017068m.g Thhalv10021144m.g Thhalv10000244m.g Thhalv10017864m.g Thhalv10000231m.g Thhalv10002755m.g Thhalv10021569m.g Thhalv10022689m.g
Thhalv10000336m.g Thhalv10028211m.g Thhalv10017837m.g Thhalv10002379m.g Thhalv10005504m.g Thhalv10010546m.g Thhalv10001178m.g Thhalv10015968m.g Thhalv10029192m.g Thhalv10017004m.g Thhalv10026634m.g Thhalv10000125m.g
